A KEGG organism pathway
Organism: Actinomarinicola tropica (Prokaryotes > Bacteria > Actinomycetota > Actinomarinicola)
Projected from a reference pathway through KEGG orthologs, so not all of it need apply to this organism.

Genes
GH723_15305: AMP-binding protein [K15868; EC 6.2.1.7]

Name of this pathway: Secondary bile acid biosynthesis - Actinomarinicola tropica
KEGG pathway atq00121
Class: Metabolism > Lipid metabolism

The secondary bile acids are derived from the primary bile acids by the enzymatic action of intestinal bacteria through the process of deconjugation and dehydroxylation. The secondary bile acids in humans include deoxycholic acid and lithocholic acid, formed from the 7alpha-dehydroxylation of cholic acid and chenodeoxycholic acid, respectively.
